L-cysteine biosynthesis in Theobroma umbraticum

Class: Amino-acid biosynthesis. Proteins placed by automatic annotation (unreviewed entries).

Sub-pathway: L-cysteine from L-serine
Step 1 of 2: serine O-acetyltransferase (EC 2.3.1.30). Genes: LOC110410186 (A0A6J0ZKM3)
  L-serine + acetyl-CoA = O-acetyl-L-serine + CoA [RHEA:24560]

Not placed at a step:
Other members. Genes: LOC110419216 (A0A6J1AKZ2), LOC110424542 (A0A6J1B5X7)
